Pathway: Measles - Mustela putorius furo (domestic ferret)
KEGG pathway mpuf05162
Organism: Mustela putorius furo (domestic ferret) (Eukaryotes > Animals > Mammals > Carnivora)
Genes are placed on KEGG's reference pathway by orthology. The organism may not use every step.
Class: Human Diseases > Infectious disease: viral

## Interactions and regulation (reference wiring, genes placed by orthology)
  Key: -> activation, -| inhibition, => induced expression, =| repressed expression, --- binding, -+- dissociation, ..> indirect effect, -/- lost interaction, ... state change.
  CD46 --- MSN
  RIGI -> MAVS
  MAVS -> TRAF3; CHUK/IKBKB/IKBKG
  TRAF3 -> the complex of IKBKE + TBK1
  the complex of IKBKE + TBK1 -> IRF3 (phosphorylation)
  IRF3 => 101674940 [IFNA] group (101674940 [IFNA], 101675243 [IFNA], 101675758 [IFNA], 101676633 [IFNA], 101677422 [IFNA], 101678184 [IFNA], 101678496 [IFNA], 101678795 [IFNA], 101683200 [IFNA], 101684074 [IFNA], 101684365 [IFNA], 101684645 [IFNA], 101685546 [IFNA], 101686116 [IFNA]); IFNB1
  CHUK/IKBKB/IKBKG -> NFKBIB/NFKBIA
  IFIH1 -> MAVS
  NFKB1/RELA => 101674940 [IFNA] group; IFNB1
  TLR2/TLR4 -> MYD88
  MYD88 -> IRAK1/IRAK4
  IRAK1/IRAK4 -> TRAF6
  TRAF6 -> the complex of MAP3K7 + TAB2
  the complex of MAP3K7 + TAB2 -> CHUK/IKBKB/IKBKG (phosphorylation)
  the complex of MAP3K7 + TAB2 -> MAPK8/MAPK9/MAPK10 (indirect effect)
  MAPK8/MAPK9/MAPK10 -> JUN/FOS
  JUN/FOS => IL1A/IL1B; IL6; IL12A/IL12B
  TLR7/101676309 [TLR9] -> MYD88
  IRAK1/IRAK4 -> IRF7
  IRF7 => 101674940 [IFNA] group; IFNB1
  IFNB1 group (IFNB1, 101674940 [IFNA], 101675243 [IFNA], 101675758 [IFNA], 101676633 [IFNA], 101677422 [IFNA], 101678184 [IFNA], 101678496 [IFNA], 101678795 [IFNA], 101683200 [IFNA], 101684074 [IFNA], 101684365 [IFNA], 101684645 [IFNA], 101685546 [IFNA], 101686116 [IFNA]) -> IFNAR1/IFNAR2
  IFNAR1/IFNAR2 --- JAK1/TYK2
  JAK1/TYK2 -> STAT1/STAT2 (phosphorylation)
  STAT1/STAT2 --- IRF9
  IRF9 => 101679851 [OAS]/101693011 [OAS]; ADAR; MX2/MX1; EIF2AK2
  RACK1/106007228 [RACK1] --- IFNAR1/IFNAR2; STAT1/STAT2
  TNFAIP3 -| TRAF6
  NFKB1/RELA => IL1A/IL1B; IL6; IL12A/IL12B
  EIF2AK2 phosphorylates EIF2S1
  FASLG -> FAS
  FAS -> FADD
  FADD -> CASP8
  CASP8 -> CASP3; BID/101681070 [BID]
  BID/101681070 [BID] -> BAX; BAK1
  RCHY1 -| TP53 (ubiquitination)
  TP73 => BBC3
  TRADD -> FADD
  BAD -| BCL2; BCL2L1
  BCL2 -| BAX; BAK1
  101690488 [CYC]/106003371 [CYC] -> CASP9
  CASP9 -> CASP3
  APAF1 -> CASP9
  CDKN1B -| the complex of CCND1 group (CCND1, CCND2, CCND3, CCNE1, CCNE2) + CDK4/CDK6/CDK2
  IL2 -> IL2RA/IL2RB/IL2RG
  IL2RA/IL2RB/IL2RG --- JAK1/JAK3
  JAK1/JAK3 -> STAT3/STAT5A/STAT5B (phosphorylation)
  CD28 -> PIK3R2 group (PIK3R2, PIK3R3, PIK3R1, PIK3CD, PIK3CB, PIK3CA) (indirect effect)
  PIK3R2 group -> Phosphatidylinositol-3,4,5-trisphosphate
  Phosphatidylinositol-3,4,5-trisphosphate -> AKT1/AKT3/AKT2
  AKT1/AKT3/AKT2 -| GSK3B (phosphorylation)
  CBLB -| PIK3R2 group (ubiquitination)
  SLAMF1 -| IL12A/IL12B (repression)

## Genes
  PIK3CD (101676567): phosphatidylinositol 4,5-bisphosphate 3-kinase catalytic subunit delta isoform isoform X1 [K00922; EC 2.7.1.153]
  PIK3CB (101681650): phosphatidylinositol 4,5-bisphosphate 3-kinase catalytic subunit beta isoform isoform X1 [K00922; EC 2.7.1.153]
  PIK3CA (101684443): phosphatidylinositol 4,5-bisphosphate 3-kinase catalytic subunit alpha isoform [K00922; EC 2.7.1.153]
  APAF1 (101691091): apoptotic protease-activating factor 1 [K02084]
  CDK4 (101673063): cyclin-dependent kinase 4 isoform X1 [K02089; EC 2.7.11.22]
  CDK6 (101693655): cyclin-dependent kinase 6 [K02091; EC 2.7.11.22]
  BAD (101686427): bcl2-associated agonist of cell death [K02158]
  BAX (101686802): apoptosis regulator BAX isoform X1 [K02159]
  BCL2 (101681308): apoptosis regulator Bcl-2 [K02161]
  CASP3 (101690858): caspase-3 [K02187; EC 3.4.22.56]
  CDK2 (101675892): cyclin-dependent kinase 2 isoform X1 [K02206; EC 2.7.11.22]
  FADD (101671860): FAS-associated death domain protein [K02373]
  NFKB1 (101680542): nuclear factor NF-kappa-B p105 subunit isoform X1 [K02580]
  NFKBIB (101679960): NF-kappa-B inhibitor beta isoform X1 [K02581]
  PIK3R2 (101680399): phosphatidylinositol 3-kinase regulatory subunit beta [K02649]
  PIK3R3 (101683594): phosphoinositide-3-kinase regulatory subunit alpha/beta/delta [K02649]
  PIK3R1 (101683710): phosphatidylinositol 3-kinase regulatory subunit alpha isoform X1 [K02649]
  GSK3B (101692999): glycogen synthase kinase-3 beta isoform X1 [K03083; EC 2.7.11.26]
  CSNK2A2 (101673634): casein kinase II subunit alpha' [K03097; EC 2.7.11.1]
  CSNK2A1 (101684867): casein kinase II subunit alpha isoform X1 [K03097; EC 2.7.11.1]
  CSNK2B (101680702): casein kinase II subunit beta isoform X1 [K03115]
  TRADD (101690408): tumor necrosis factor receptor type 1-associated DEATH domain protein [K03171]
  TRAF3 (101671223): TNF receptor-associated factor 3 isoform X1 [K03174]
  TRAF6 (101691506): TNF receptor-associated factor 6 [K03175; EC 2.3.2.27]
  EIF2S1 (101692556): eukaryotic translation initiation factor 2 subunit 1 [K03237]
  EIF3H (101689551): translation initiation factor 3 subunit H [K03247]
  101669926: heat shock 70kDa protein 1/6/8 [K03283]
  101670246: heat shock 70kDa protein 1/6/8 [K03283]
  HSPA1L (101670543): heat shock 70 kDa protein 1-like [K03283]
  HSPA8 (101687880): heat shock cognate 71 kDa protein [K03283]
  CD46 (101686450): membrane cofactor protein [K04007]
  FOS (101685236): proto-oncogene c-Fos [K04379]
  IL1A (101691850): interleukin-1 alpha [K04383]
  FASLG (101687517): tumor necrosis factor ligand superfamily member 6 [K04389]
  FAS (101677976): tumor necrosis factor receptor superfamily member 6 isoform X1 [K04390]
  CASP8 (101678102): caspase-8 [K04398; EC 3.4.22.61]
  CASP9 (101681290): caspase-9 [K04399; EC 3.4.22.62]
  TAB2 (101690549): TGF-beta-activated kinase 1 and MAP3K7-binding protein 2 isoform X2 [K04404]
  MAP3K7 (101682439): mitogen-activated protein kinase kinase kinase 7 isoform X1 [K04427; EC 2.7.11.25]
  MAPK8 (101672072): mitogen-activated protein kinase 8 isoform X1 [K04440; EC 2.7.11.24]
  MAPK9 (101676423): mitogen-activated protein kinase 9 isoform X1 [K04440; EC 2.7.11.24]
  MAPK10 (101681349): mitogen-activated protein kinase 10 isoform X1 [K04440; EC 2.7.11.24]
  JUN (101680348): transcription factor AP-1 [K04448]
  TP53 (101677794): cellular tumor antigen p53 [K04451]
  AKT1 (101676895): RAC-alpha serine/threonine-protein kinase [K04456; EC 2.7.11.1]
  AKT3 (101679776): RAC-gamma serine/threonine-protein kinase isoform X1 [K04456; EC 2.7.11.1]
  AKT2 (101687324): RAC-beta serine/threonine-protein kinase isoform X1 [K04456; EC 2.7.11.1]
  CHUK (101680658): inhibitor of nuclear factor kappa-B kinase subunit alpha isoform X1 [K04467; EC 2.7.11.10]
  CCND1 (101670844): G1/S-specific cyclin-D1 [K04503]
  IL1B (101688006): interleukin-1 beta [K04519]
  BCL2L1 (101674297): bcl-2-like protein 1 [K04570]
  STAT3 (101690716): signal transducer and activator of transcription 3 isoform X1 [K04692]
  IRF9 (101689711): interferon regulatory factor 9 isoform X1 [K04693]
  101681070: BH3 interacting domain death agonist [K04726]
  BID (101686636): BH3-interacting domain death agonist [K04726]
  MYD88 (101685422): myeloid differentiation primary response protein MyD88 isoform X1 [K04729]
  IRAK1 (101673776): interleukin-1 receptor-associated kinase 1 isoform X1 [K04730; EC 2.7.11.1]
  IRAK4 (101670774): interleukin-1 receptor-associated kinase 4 [K04733; EC 2.7.11.1]
  NFKBIA (101693829): NF-kappa-B inhibitor alpha [K04734]
  RELA (101680239): transcription factor p65 [K04735]
  IL2RA (101683684): interleukin-2 receptor subunit alpha isoform X1 [K05068]
  IL2RB (101674646): interleukin-2 receptor subunit beta isoform X1 [K05069]
  IL2RG (101678968): cytokine receptor common subunit gamma [K05070]
  IFNAR1 (101673686): interferon alpha/beta receptor 1 [K05130]
  IFNAR2 (101672908): interferon alpha/beta receptor 2 isoform X1 [K05131]
  TLR7 (101685809): toll-like receptor 7 [K05404]
  IL6 (101671465): interleukin-6 [K05405]
  IL12A (101689314): interleukin-12 subunit alpha [K05406]
  TBK1 (101676992): serine/threonine-protein kinase TBK1 [K05410; EC 2.7.11.10]
  IRF3 (101693423): interferon regulatory factor 3 isoform X2 [K05411]
  101674940: interferon alpha [K05414]
  101675243: interferon alpha [K05414]
  101675758: interferon alpha [K05414]
  101676633: interferon alpha [K05414]
  101677422: interferon alpha [K05414]
  101678184: interferon alpha [K05414]
  101678496: interferon alpha [K05414]
  101678795: interferon alpha [K05414]
  101683200: interferon alpha [K05414]
  101684074: interferon alpha [K05414]
  101684365: interferon alpha [K05414]
  101684645: interferon alpha [K05414]
  101685546: interferon alpha [K05414]
  101686116: interferon alpha [K05414]
  IFNB1 (101679100): interferon beta [K05415]
  IL12B (101676232): interleukin-12 subunit beta [K05425]
  IL2 (101674110): interleukin-2 [K05429]
  MSN (101685307): moesin [K05763]
  CD3D (101676392): T-cell surface glycoprotein CD3 delta chain [K06450]
  CD3E (101676091): T-cell surface glycoprotein CD3 epsilon chain isoform X1 [K06451]
  CD3G (101676687): T-cell surface glycoprotein CD3 gamma chain [K06452]
  CD28 (101689176): T-cell-specific surface glycoprotein CD28 isoform X1 [K06470]
  SLAMF1 (101688465): signaling lymphocytic activation molecule family member 1 [K06536]
  CD209 (101691569): CD209 antigen [K06563]
  CDKN1B (101688289): cyclin-dependent kinase inhibitor 1B [K06624]
  CCNE1 (101676647): G1/S-specific cyclin-E1 [K06626]
  CCNE2 (101683624): G1/S-specific cyclin-E2 [K06626]
  IKBKB (101686932): inhibitor of nuclear factor kappa-B kinase subunit beta isoform X1 [K07209; EC 2.7.11.10]
  IKBKG (101671648): NF-kappa-B essential modulator [K07210]
  IKBKE (101689805): inhibitor of nuclear factor kappa-B kinase subunit epsilon isoform X1 [K07211; EC 2.7.11.10]
  RAB9A (101688961): Ras-related protein Rab-9A [K07899]
  RAB9B (101675616): Ras-related protein Rab-9B [K07900]
  101690488: cytochrome c [K08738]
  106003371: cytochrome c [K08738]
  IRF7 (101671751): interferon regulatory factor 7 [K09447]
  BBC3 (101692767): bcl-2-binding component 3 [K10132]
  RCHY1 (101671466): RING finger and CHY zinc finger domain-containing protein 1 [K10144; EC 2.3.2.27]
  TP73 (101679933): tumor protein p73 [K10148]
  CCND2 (101684525): G1/S-specific cyclin-D2 [K10151]
  CCND3 (101689940): G1/S-specific cyclin-D3 isoform X1 [K10152]
  TLR2 (101681595): toll-like receptor 2 [K10159]
  TLR4 (101690347): toll-like receptor 4 isoform X1 [K10160]
  101676309: toll-like receptor 9 [K10161]
  101690739: T cell receptor alpha chain V region [K10784]
  101686008: T-cell receptor beta chain V region [K10785]
  JAK1 (101683109): tyrosine-protein kinase JAK1 [K11217; EC 2.7.10.2]
  JAK3 (101687161): tyrosine-protein kinase JAK3 isoform X1 [K11218; EC 2.7.10.2]
  TYK2 (101679837): non-receptor tyrosine-protein kinase TYK2 isoform X2 [K11219; EC 2.7.10.2]
  STAT1 (101686596): signal transducer and activator of transcription 1-alpha/beta [K11220]
  STAT2 (101690720): signal transducer and activator of transcription 2 isoform X1 [K11221]
  STAT5A (101691575): signal transducer and activator of transcription 5A isoform X1 [K11223]
  STAT5B (101692423): signal transducer and activator of transcription 5B isoform X2 [K11224]
  TNFAIP3 (101691448): tumor necrosis factor alpha-induced protein 3 isoform X2 [K11859; EC 3.4.19.12]
  RIGI (101690315): probable ATP-dependent RNA helicase DDX58 isoform X1 [K12646; EC 5.6.2.6]
  IFIH1 (101675562): interferon-induced helicase C domain-containing protein 1 [K12647; EC 5.6.2.6]
  MAVS (101681780): mitochondrial antiviral-signaling protein isoform X1 [K12648]
  ADAR (101675332): double-stranded RNA-specific adenosine deaminase isoform X1 [K12968; EC 3.5.4.37]
  BAK1 (101688916): bcl-2 homologous antagonist/killer isoform X3 [K14021]
  101679851: 2'-5'-oligoadenylate synthase 1 [K14216; EC 2.7.7.84]
  101693011: 2'-5'-oligoadenylate synthase 3 [K14216; EC 2.7.7.84]
  RACK1 (101687907): guanine nucleotide-binding protein subunit beta-2-like 1 protein [K14753]
  106007228: guanine nucleotide-binding protein subunit beta-2-like 1 protein [K14753]
  MX2 (101693874): interferon-induced GTP-binding protein Mx [K14754]
  MX1 (101694151): interferon-induced GTP-binding protein Mx [K14754]
  EIF2AK2 (101687078): interferon-induced, double-stranded RNA-activated protein kinase [K16195; EC 2.7.11.1]
  CBLB (101676377): E3 ubiquitin-protein ligase CBL-B isoform X1 [K22517; EC 2.3.2.27]
